Nitrate reduction (assimilation) in Spirosoma rhododendri

Class: Nitrogen metabolism. Proteins placed by automatic annotation (unreviewed entries).

Other members. Genes: nirB (HH216_04555, A0A7L5DKS3)
